Isopentenyl diphosphate biosynthesis via mevalonate pathway in Hydatigera taeniaeformis

Class: Isoprenoid biosynthesis. Proteins placed by automatic annotation (unreviewed entries).

Sub-pathway: isopentenyl diphosphate from (R)-mevalonate
Step 1 of 3: mevalonate kinase (EC 2.7.1.36). Genes: TTAC_LOCUS139 (A0A0R3WHU9)
  (R)-mevalonate + ATP = (R)-5-phosphomevalonate + ADP + H(+) [RHEA:17065]

Not placed at a step:
Other members. Genes: TTAC_LOCUS3921 (A0A0R3WT46)
